A KEGG organism pathway
Organism: Actinacidiphila reveromycinica (Prokaryotes > Bacteria > Actinomycetota > Actinacidiphila)
Genes are placed on KEGG's reference pathway by orthology. The organism may not use every step.

Reaction sequence 1 (genes listed for only part of it):
1) D-Glucose 1-phosphate => dTDP-glucose. Reaction R02328. No gene is listed for this step.
2) dTDP-glucose => dTDP-4-oxo-6-deoxy-D-glucose. Reaction R06513. No gene is listed for this step.
3) dTDP-4-oxo-6-deoxy-D-glucose <=> dTDP-4-dehydro-beta-L-rhamnose (R06514, EC 5.1.3.13). Catalysed by dTDP-4-dehydrorhamnose 3,5-epimerase: RVR_3109.
4) dTDP-4-dehydro-beta-L-rhamnose => dTDP-L-rhamnose. dTDP-L-rhamnose + NADP+ <=> dTDP-4-dehydro-beta-L-rhamnose + NADPH + H+ (R02777, EC 1.1.1.133). Catalysed by dTDP-4-dehydrorhamnose reductase: RVR_3117.

Reaction sequence 2 (genes listed for only part of it):
1) dTDP-4-oxo-6-deoxy-D-glucose => dTDP-3,4-dioxo-2,6-dideoxy-D-glucose. dTDP-4-oxo-6-deoxy-D-glucose <=> dTDP-3,4-dioxo-2,6-dideoxy-D-glucose + H2O (R05518, EC 4.2.1.159). Catalysed by dTDP-4-dehydro-6-deoxy-alpha-D-glucopyranose 2,3-dehydratase: RVR_2936.
2) dTDP-3,4-dioxo-2,6-dideoxy-D-glucose => dTDP-4-oxo-2,6-dideoxy-D-glucose. dTDP-3,4-dioxo-2,6-dideoxy-D-glucose + NADPH + H+ <=> dTDP-4-oxo-2,6-dideoxy-D-glucose + NADP+ (R05526, EC 1.1.1.384). Catalysed by dTDP-3,4-didehydro-2,6-dideoxy-alpha-D-glucose 3-reductase: RVR_2938.
3) dTDP-4-oxo-2,6-dideoxy-D-glucose => dTDP-4-oxo-2,3,6-trideoxy-D-glucose. dTDP-4-oxo-2,6-dideoxy-D-glucose + Reduced ferredoxin + H+ <=> dTDP-4-oxo-2,3,6-trideoxy-D-glucose + H2O + Oxidized ferredoxin (R08930, EC 4.2.1.164). Catalysed by dTDP-4-dehydro-2,6-dideoxy-D-glucose 3-dehydratase: RVR_2935.
4) dTDP-4-oxo-2,3,6-trideoxy-D-glucose => dTDP-4-amino-2,3,4,6-tetradeoxy-D-glucose. Reaction R08931. No gene is listed for this step.
5) dTDP-4-amino-2,3,4,6-tetradeoxy-D-glucose => dTDP-D-forosamine. Reaction R08932. No gene is listed for this step.

Further reactions:
* dTDP-3-methyl-4-oxo-2,6-dideoxy-D-glucose <=> dTDP-3-methyl-4-oxo-2,6-dideoxy-L-allose (R08934, EC 5.1.3.-). Catalysed by NDP-hexose 5-epimerase: RVR_2917.
* dTDP-6-deoxy-beta-L-talose <=> dTDP-L-rhamnose (R10279, EC 5.1.3.25). Catalysed by dTDP-L-rhamnose 4-epimerase: RVR_380.

Name of this pathway: Polyketide sugar unit biosynthesis - Actinacidiphila reveromycinica
KEGG pathway arev00523
Class: Metabolism > Metabolism of terpenoids and polyketides

Modules complete in this genome:
* dTDP-L-Rha biosynthesis, Glc-1P => dTDP-L-Rha (M00793)
